# Maleylacetoacetate isomerase (Glutathione transferase zeta 1, GSTZ1, UniProt Q2KIM6)

Organism: Bos taurus
Copies in the complex: 2

## Reactions catalysed
Maleylacetoacetic acid => 4-Fumarylacetoacetic acid